A KEGG organism pathway
Organism: Caldivirga maquilingensis (Prokaryotes > Archaea > Thermoproteota > Caldivirga)
Genes are placed on KEGG's reference pathway by orthology. The organism may not use every step.

[Reactions]
  3-Ketoglutaryl-[acp] methyl ester => 3-Hydroxyglutaryl-[acp] methyl ester. 3-Ketoglutaryl-[acp] methyl ester + NADPH + H+ <=> 3-Hydroxyglutaryl-[acp] methyl ester + NADP+ (R10116, EC 1.1.1.100). Catalysed by 3-oxoacyl-[acyl-carrier protein] reductase: Cmaq_0839, Cmaq_1385.
  3-Ketopimeloyl-[acp] methyl ester => 3-Hydroxypimeloyl-[acp] methyl ester. 3-Ketopimeloyl-[acp] methyl ester + NADPH + H+ <=> 3-Hydroxypimeloyl-[acp] methyl ester + NADP+ (R10120, EC 1.1.1.100). Catalysed by 3-oxoacyl-[acyl-carrier protein] reductase: Cmaq_0839, Cmaq_1385.

[Compounds on the reference map, across all species]
L-Lysine; Urea; Biotin; Acyl-[acyl-carrier protein]; 7,8-Diaminononanoate; Pimeloyl-CoA; 8-Amino-7-oxononanoate; Malonyl-[acyl-carrier protein]; Biotinyl-CoA; Dethiobiotin; Pimelate; Biocytin; Biotinyl-5'-AMP; Holo-[carboxylase]; Malonyl-[acp] methyl ester; Pimeloyl-[acyl-carrier protein]; Pimeloyl-[acyl-carrier protein] methyl ester; 3-Ketoglutaryl-[acp] methyl ester; 3-Hydroxyglutaryl-[acp] methyl ester; Enoylglutaryl-[acp] methyl ester; Glutaryl-[acp] methyl ester; 3-Ketopimeloyl-[acp] methyl ester; 3-Hydroxypimeloyl-[acp] methyl ester; Enoylpimeloyl-[acp] methyl ester; Bisnorbiotin; Tetranorbiotin; Biotin sulfoxide; Biotin sulfone

The pathway described above: Biotin metabolism - Caldivirga maquilingensis
KEGG pathway cma00780
Class: Metabolism > Metabolism of cofactors and vitamins

Biotin (vitamin H or vitamin B7) is the essential cofactor of biotin-dependent carboxylases, such as pyruvate carboxylase and acetyl-CoA carboxylase. Mammals cannot synthesize biotin, while in bacteria, fungi, and plants it is synthesized from pimelate thioester through different pathways. In E. coli and many organisms, pimelate thioester is derived from malonyl-ACP. The pathway starts with the methylation to malonyl-ACP methyl ester, followed by the fatty acid chain elongation cycle to form pimeloyl-ACP methyl ester, which is then demethylated to form pimeloyl-ACP. Pimeloyl-ACP is converted to biotin through the final four steps in the biotin bicyclic ring assembly, which are conserved among biotin-producing organisms. In B. subtilis, biotin is derived from pimeloyl-ACP formed by oxidative cleavage of long-chain acyl-ACPs. Some bacteria synthesize biotin from pimeloyl-CoA derived from pimelate. Biotin is covalently attached to biotin-dependent carboxylase by biotin protein ligase, also known as holocarboxylase synthase in mammals, to form an active holocarboxylase. After degradation of the biotinylated carboxylase into biocytin, it is further degraded by biotinidase to release free biotin, which is recycled in holocarboxylase synthesis. Biotin is catabolized by beta-oxidation of the valeric acid side chain or oxidation of sulfur in the heterocyclic ring.
